# Cell wall organisation > cutin and suberin > alkyl-hydrocinnamate biosynthesis

Organism: Aegilops tauschii
Source: MapMan bin assignment (PLAZA 5.0)

Cell wall organisation > cutin and suberin > alkyl-hydrocinnamate biosynthesis > feruroyl-coenzyme A transferase (2):
- AET3Gv20511400
- AET2Gv20391300

Identifier: 21.9.2
Parent bin: Cell wall organisation > cutin and suberin
Child terms with annotated genes: Cell wall organisation > cutin and suberin > alkyl-hydrocinnamate biosynthesis > feruroyl-coenzyme A transferase (2)
